UDP-alpha-D-glucuronate biosynthesis in Posidoniimonas polymericola

Class: Nucleotide-sugar biosynthesis. Proteins placed by automatic annotation (unreviewed entries).

Sub-pathway: UDP-alpha-D-glucuronate from UDP-alpha-D-glucose
Step 1 of 1: UDP-glucose 6-dehydrogenase (EC 1.1.1.22). Genes: tuaD (Pla123a_37050, A0A5C5YGT5)
  UDP-alpha-D-glucose + 2 NAD(+) + H2O = UDP-alpha-D-glucuronate + 2 NADH + 3 H(+) [RHEA:23596]
